Clusters of the STRING functional association network
Organism: Arthrobacter koreensis
Each line gives the genes, then the name.

GCA_001373495_00580; GCA_001373495_01875; GCA_001373495_01876; GCA_001373495_02655; GCA_001373495_02667; GCA_001373495_02668; GCA_001373495_02669 -> D-xylose metabolic process, and Hydrolase activity, hydrolyzing O-glycosyl compounds
GCA_001373495_01307; GCA_001373495_01309; GCA_001373495_01310; GCA_001373495_01311; GCA_001373495_01312; GCA_001373495_01313; GCA_001373495_01314 -> ATP synthesis
GCA_001373495_01019; GCA_001373495_01022; GCA_001373495_01071; GCA_001373495_01951; GCA_001373495_02107; GCA_001373495_02142; GCA_001373495_02201; GCA_001373495_02395; GCA_001373495_02445; GCA_001373495_02476; GCA_001373495_02500; GCA_001373495_02546; GCA_001373495_02628; GCA_001373495_03120; GCA_001373495_03121; GCA_001373495_03127; GCA_001373495_03128; GCA_001373495_03129; GCA_001373495_03131; GCA_001373495_03132 -> Amino sugar and nucleotide sugar metabolism, and HAD-hyrolase-like
GCA_001373495_01951; GCA_001373495_02107; GCA_001373495_02142; GCA_001373495_02201; GCA_001373495_02500; GCA_001373495_02546; GCA_001373495_02628; GCA_001373495_03127; GCA_001373495_03128; GCA_001373495_03129; GCA_001373495_03131; GCA_001373495_03132 -> Mixed, incl. ROK family, and HAD-hyrolase-like
GCA_001373495_01951; GCA_001373495_02107; GCA_001373495_02142; GCA_001373495_02500; GCA_001373495_02628 -> ROK family
GCA_001373495_03127; GCA_001373495_03128; GCA_001373495_03129; GCA_001373495_03131; GCA_001373495_03132 -> Mixed, incl. Glucarate metabolic process, and Amino sugar catabolic process
GCA_001373495_01019; GCA_001373495_01022; GCA_001373495_01071; GCA_001373495_02445; GCA_001373495_03120; GCA_001373495_03121 -> Amino sugar metabolic process, and SIS domain
GCA_001373495_00549; GCA_001373495_00550; GCA_001373495_00551; GCA_001373495_00552; GCA_001373495_00553 -> Mixed, incl. FGGY family of carbohydrate kinases, N-terminal domain, and Periplasmic binding protein-like domain
GCA_001373495_00328; GCA_001373495_00758; GCA_001373495_01986; GCA_001373495_02334; GCA_001373495_02335; GCA_001373495_02550; GCA_001373495_02766; GCA_001373495_02767 -> Mixed, incl. SMP-30/Gluconolactonase/LRE-like region, and Oxidoreductase family, NAD-binding Rossmann fold
GCA_001373495_00242; GCA_001373495_00243; GCA_001373495_00244; GCA_001373495_00791; GCA_001373495_00792; GCA_001373495_00892; GCA_001373495_00893 -> Mixed, incl. Phosphoglycerate mutase family, and RNA 3-end processing
GCA_001373495_00322; GCA_001373495_00323; GCA_001373495_00324; GCA_001373495_00378; GCA_001373495_00379; GCA_001373495_00380; GCA_001373495_00544; GCA_001373495_00705; GCA_001373495_00706; GCA_001373495_00707; GCA_001373495_00708; GCA_001373495_00843; GCA_001373495_00844; GCA_001373495_00845; GCA_001373495_00846; GCA_001373495_00916; GCA_001373495_02024; GCA_001373495_02025; GCA_001373495_02026; GCA_001373495_02401; GCA_001373495_02403; GCA_001373495_02404; GCA_001373495_02570; GCA_001373495_02595; GCA_001373495_02596; GCA_001373495_02597; GCA_001373495_02599; GCA_001373495_02602; GCA_001373495_02603; GCA_001373495_02604 -> Mixed, incl. Arginine and proline metabolism, and Glycine, serine and threonine metabolism
GCA_001373495_00544; GCA_001373495_00916; GCA_001373495_02024; GCA_001373495_02025; GCA_001373495_02026; GCA_001373495_02401; GCA_001373495_02403; GCA_001373495_02404; GCA_001373495_02570; GCA_001373495_02595; GCA_001373495_02596; GCA_001373495_02597; GCA_001373495_02599; GCA_001373495_02602; GCA_001373495_02603; GCA_001373495_02604 -> Mixed, incl. FAD dependent oxidoreductase, and Purine catabolism regulatory protein-like family
GCA_001373495_00916; GCA_001373495_02401; GCA_001373495_02403; GCA_001373495_02404; GCA_001373495_02595; GCA_001373495_02596; GCA_001373495_02597; GCA_001373495_02599; GCA_001373495_02602; GCA_001373495_02603; GCA_001373495_02604 -> Mixed, incl. FAD dependent oxidoreductase, and Purine catabolism regulatory protein-like family
GCA_001373495_00916; GCA_001373495_02401; GCA_001373495_02599; GCA_001373495_02602; GCA_001373495_02603; GCA_001373495_02604 -> Mixed, incl. Purine catabolism regulatory protein-like family, and ABC-type glycine betaine transporter activity
GCA_001373495_02403; GCA_001373495_02404; GCA_001373495_02595; GCA_001373495_02596; GCA_001373495_02597 -> FAD dependent oxidoreductase, and Helix_turn_helix ASNC type
GCA_001373495_00322; GCA_001373495_00323; GCA_001373495_00324; GCA_001373495_00378; GCA_001373495_00379; GCA_001373495_00380; GCA_001373495_00705; GCA_001373495_00706; GCA_001373495_00707; GCA_001373495_00708; GCA_001373495_00843; GCA_001373495_00844; GCA_001373495_00845; GCA_001373495_00846 -> Mixed, incl. GMC oxidoreductase, and Aldolase/RraA
GCA_001373495_00322; GCA_001373495_00323; GCA_001373495_00324; GCA_001373495_00705; GCA_001373495_00706; GCA_001373495_00707; GCA_001373495_00708 -> Mixed, incl. GMC oxidoreductase, and BCCT, betaine/carnitine/choline family transporter
GCA_001373495_02261; GCA_001373495_02263; GCA_001373495_02264; GCA_001373495_02265; GCA_001373495_02266; GCA_001373495_02267 -> Mixed, incl. Ribosomal small subunit biogenesis, and tRNA pseudouridine synthesis
GCA_001373495_00378; GCA_001373495_00379; GCA_001373495_00380; GCA_001373495_00843; GCA_001373495_00844; GCA_001373495_00845; GCA_001373495_00846 -> Mixed, incl. Aldolase/RraA, and FAD binding domain
GCA_001373495_01552; GCA_001373495_01553; GCA_001373495_01556; GCA_001373495_01557; GCA_001373495_01558; GCA_001373495_01559; GCA_001373495_01560; GCA_001373495_01704; GCA_001373495_01705; GCA_001373495_01706; GCA_001373495_01709; GCA_001373495_01710; GCA_001373495_01711; GCA_001373495_01955; GCA_001373495_01956; GCA_001373495_02845; GCA_001373495_03210 -> Mixed, incl. Sodium Bile acid symporter family, and Lactone biosynthetic process
GCA_001373495_01556; GCA_001373495_01557; GCA_001373495_01558; GCA_001373495_01559; GCA_001373495_01560 -> Mixed, incl. Lipid degradation, and Alanine racemase, N-terminal domain
GCA_001373495_01704; GCA_001373495_01705; GCA_001373495_01706; GCA_001373495_01709; GCA_001373495_01710; GCA_001373495_01711 -> Mixed, incl. N,N-dimethylaniline monooxygenase activity, and Sodium Bile acid symporter family
GCA_001373495_00265; GCA_001373495_02837; GCA_001373495_02838; GCA_001373495_02839; GCA_001373495_02840 -> Mixed, incl. AI-2E family transporter, and Cupin domain
GCA_001373495_00802; GCA_001373495_00850; GCA_001373495_00851; GCA_001373495_00852; GCA_001373495_00853; GCA_001373495_00854; GCA_001373495_00855; GCA_001373495_00856; GCA_001373495_00858; GCA_001373495_02152; GCA_001373495_02670; GCA_001373495_03173; GCA_001373495_03174; GCA_001373495_03175; GCA_001373495_03176; GCA_001373495_03177; GCA_001373495_03178 -> Mixed, incl. Naphthalene degradation, and Lipid transport
GCA_001373495_00802; GCA_001373495_00850; GCA_001373495_00851; GCA_001373495_00852; GCA_001373495_00853 -> Naphthalene degradation, and Aldehyde dehydrogenase family
GCA_001373495_02670; GCA_001373495_03175; GCA_001373495_03176; GCA_001373495_03177; GCA_001373495_03178 -> Naphthalene degradation, and Bacterial regulatory protein, Fis family
GCA_001373495_00175; GCA_001373495_00195; GCA_001373495_00630; GCA_001373495_00632; GCA_001373495_00633; GCA_001373495_00654; GCA_001373495_00655; GCA_001373495_00770; GCA_001373495_00771; GCA_001373495_00774; GCA_001373495_00776; GCA_001373495_00777; GCA_001373495_00778; GCA_001373495_00779; GCA_001373495_00786; GCA_001373495_00787; GCA_001373495_00788; GCA_001373495_00789; GCA_001373495_01141; GCA_001373495_01142; GCA_001373495_01143; GCA_001373495_01144; GCA_001373495_01145; GCA_001373495_01146; GCA_001373495_01147; GCA_001373495_01148; GCA_001373495_01149; GCA_001373495_01669; GCA_001373495_01741; GCA_001373495_01742; GCA_001373495_01743; GCA_001373495_01746; GCA_001373495_01747; GCA_001373495_01748; GCA_001373495_01749; GCA_001373495_01837; GCA_001373495_01838; GCA_001373495_01972; GCA_001373495_02073; GCA_001373495_02074; GCA_001373495_02075; GCA_001373495_02076; GCA_001373495_02077; GCA_001373495_02078; GCA_001373495_02083; GCA_001373495_02254; GCA_001373495_02509; GCA_001373495_03005 -> Mixed, incl. Heme metabolic process, and Electron transport chain
GCA_001373495_00175; GCA_001373495_00195; GCA_001373495_00630; GCA_001373495_00632; GCA_001373495_00633; GCA_001373495_00654; GCA_001373495_00655; GCA_001373495_00786; GCA_001373495_00787; GCA_001373495_00788; GCA_001373495_00789; GCA_001373495_01669; GCA_001373495_01741; GCA_001373495_01742; GCA_001373495_01743; GCA_001373495_01746; GCA_001373495_01747; GCA_001373495_01748; GCA_001373495_01749; GCA_001373495_01837; GCA_001373495_01838; GCA_001373495_01972; GCA_001373495_02073; GCA_001373495_02074; GCA_001373495_02075; GCA_001373495_02076; GCA_001373495_02077; GCA_001373495_02078; GCA_001373495_02083; GCA_001373495_02254; GCA_001373495_02509; GCA_001373495_03005 -> Mixed, incl. Electron transport chain, and Nitrate metabolic process
GCA_001373495_00175; GCA_001373495_00195; GCA_001373495_00630; GCA_001373495_00632; GCA_001373495_00633; GCA_001373495_00654; GCA_001373495_00655; GCA_001373495_00786; GCA_001373495_00787; GCA_001373495_00788; GCA_001373495_00789; GCA_001373495_01669; GCA_001373495_01741; GCA_001373495_01742; GCA_001373495_01743; GCA_001373495_01746; GCA_001373495_01747; GCA_001373495_01748; GCA_001373495_01749; GCA_001373495_01837; GCA_001373495_01838; GCA_001373495_01972; GCA_001373495_02083; GCA_001373495_02254; GCA_001373495_02509; GCA_001373495_03005 -> Mixed, incl. Oxidoreduction-driven active transmembrane transporter activity, and Nitrate metabolic process
GCA_001373495_00195; GCA_001373495_01741; GCA_001373495_01742; GCA_001373495_01743; GCA_001373495_01746; GCA_001373495_01747; GCA_001373495_01748; GCA_001373495_01749; GCA_001373495_01837; GCA_001373495_01838; GCA_001373495_02254; GCA_001373495_03005 -> Oxidoreduction-driven active transmembrane transporter activity, and Heme biosynthesis
GCA_001373495_00195; GCA_001373495_01741; GCA_001373495_01742; GCA_001373495_01746; GCA_001373495_02254 -> Oxidoreduction-driven active transmembrane transporter activity
GCA_001373495_01743; GCA_001373495_01747; GCA_001373495_01748; GCA_001373495_01749; GCA_001373495_03005 -> Cytochrome-c oxidase activity, and Ubiquinol-cytochrome-c reductase activity
GCA_001373495_00630; GCA_001373495_00632; GCA_001373495_00633; GCA_001373495_00786; GCA_001373495_00787; GCA_001373495_00788; GCA_001373495_00789; GCA_001373495_01669; GCA_001373495_01972; GCA_001373495_02083 -> Nitrate metabolic process, and Mycothiol maleylpyruvate isomerase N-terminal domain
GCA_001373495_00786; GCA_001373495_00787; GCA_001373495_00788; GCA_001373495_00789; GCA_001373495_02083 -> Nitrate metabolic process
GCA_001373495_02073; GCA_001373495_02074; GCA_001373495_02075; GCA_001373495_02076; GCA_001373495_02077; GCA_001373495_02078 -> Mixed, incl. Cytochrome complex, and Peptidase family M48
GCA_001373495_00774; GCA_001373495_00776; GCA_001373495_00777; GCA_001373495_00778; GCA_001373495_00779; GCA_001373495_01141; GCA_001373495_01142; GCA_001373495_01143; GCA_001373495_01144; GCA_001373495_01145; GCA_001373495_01146; GCA_001373495_01147; GCA_001373495_01148; GCA_001373495_01149 -> Porphyrin biosynthesis, and Cytochrome complex assembly
GCA_001373495_01141; GCA_001373495_01146; GCA_001373495_01147; GCA_001373495_01148; GCA_001373495_01149 -> Protoporphyrinogen IX metabolic process
GCA_001373495_00774; GCA_001373495_00776; GCA_001373495_00777; GCA_001373495_00778; GCA_001373495_00779 -> Cytochrome complex assembly, and AhpC/TSA family
GCA_001373495_00698; GCA_001373495_01086; GCA_001373495_01134; GCA_001373495_01280; GCA_001373495_01317; GCA_001373495_01540; GCA_001373495_01930; GCA_001373495_02028; GCA_001373495_02255; GCA_001373495_02585 -> Mixed, incl. mRNA metabolic process, and RNA helicase activity
GCA_001373495_00656; GCA_001373495_00783; GCA_001373495_00784; GCA_001373495_00785; GCA_001373495_00829; GCA_001373495_00830; GCA_001373495_00835; GCA_001373495_00836; GCA_001373495_00838; GCA_001373495_00879; GCA_001373495_00880; GCA_001373495_00881; GCA_001373495_00882; GCA_001373495_00883; GCA_001373495_00884; GCA_001373495_00885; GCA_001373495_01081; GCA_001373495_01488; GCA_001373495_01735; GCA_001373495_02010; GCA_001373495_02052; GCA_001373495_02134; GCA_001373495_02270; GCA_001373495_02272; GCA_001373495_02273; GCA_001373495_02274; GCA_001373495_02275; GCA_001373495_02276; GCA_001373495_02277; GCA_001373495_02278; GCA_001373495_02279; GCA_001373495_02449; GCA_001373495_02490; GCA_001373495_02939; GCA_001373495_02940 -> Isoprenoid biosynthetic process, and Quinone metabolic process
